Siroheme biosynthesis in Bradyrhizobium nitroreducens

Class: Porphyrin-containing compound metabolism. Proteins placed by automatic annotation (unreviewed entries).

Sub-pathway: sirohydrochlorin from precorrin-2
Step 1 of 1: precorrin-2 dehydrogenase (EC 1.3.1.76). Genes: TSA1_09130 (A0A2M6U8G9)
  precorrin-2 + NAD(+) = sirohydrochlorin + NADH + 2 H(+) [RHEA:15613]

Not placed at a step:
Other members. Genes: TSA1_18535 (A0A2M6UD75), TSA1_18770 (A0A2M6UD77)
